# Phytohormone action > gibberellin > biosynthesis

Organism: Populus trichocarpa
Source: MapMan bin assignment (PLAZA 5.0)

Phytohormone action > gibberellin > biosynthesis > ent-copalyl diphosphate synthase (2):
- LOC7480038 (ent-copalyl diphosphate synthase 1)
- LOC7464838 (ent-copalyl diphosphate synthase 1)

Phytohormone action > gibberellin > biosynthesis > ent-kaurene synthase (2):
LOC18101433 Potri.008G082700

Phytohormone action > gibberellin > biosynthesis > ent-kaurene oxidase (2):
LOC7469386 LOC7464756

Phytohormone action > gibberellin > biosynthesis > ent-kaurenoic acid oxidase (1):
- LOC18096306 (ent-kaurene oxidase, chloroplastic)

Phytohormone action > gibberellin > biosynthesis > gibberellin 20-oxidase (8):
LOC7454460, LOC7460983, LOC7466751, LOC7466856, LOC7469184, LOC7482127, LOC7488922, LOC7494026

Phytohormone action > gibberellin > biosynthesis > gibberellin 3-oxidase (4):
LOC7459001, LOC7486634, LOC7475736, LOC18100678

Identifier: 11.6.1
Parent bin: Phytohormone action > gibberellin
Child terms with annotated genes: Phytohormone action > gibberellin > biosynthesis > ent-copalyl diphosphate synthase (2); Phytohormone action > gibberellin > biosynthesis > ent-kaurene synthase (2); Phytohormone action > gibberellin > biosynthesis > ent-kaurene oxidase (2); Phytohormone action > gibberellin > biosynthesis > ent-kaurenoic acid oxidase (1); Phytohormone action > gibberellin > biosynthesis > gibberellin 20-oxidase (8); Phytohormone action > gibberellin > biosynthesis > gibberellin 3-oxidase (4)
